# DNA damage response > nucleotide excision repair (NER) > transcription-coupled nucleotide excision repair (TC-NER)

Organism: Oryza brachyantha
Source: MapMan bin assignment (PLAZA 5.0)

DNA damage response > nucleotide excision repair (NER) > transcription-coupled nucleotide excision repair (TC-NER) > DNA repair protein (CSA) (1):
- LOC102721034 (WD repeat-containing protein ATCSA-1-like)

DNA damage response > nucleotide excision repair (NER) > transcription-coupled nucleotide excision repair (TC-NER) > DNA repair protein (CSB/ERCC6) (1):
LOC102703621

DNA damage response > nucleotide excision repair (NER) > transcription-coupled nucleotide excision repair (TC-NER) > deubiquitinase (UBP12-13) (4):
- LOC102704860 (ubiquitin C-terminal hydrolase 13-like)
- LOC102702418 (ubiquitin C-terminal hydrolase 12-like)
- LOC102721501 (ubiquitin C-terminal hydrolase 12-like)
- LOC102719132 (ubiquitin C-terminal hydrolase 12-like)

DNA damage response > nucleotide excision repair (NER) > transcription-coupled nucleotide excision repair (TC-NER) > DNA repair factor (UVSSA) (1):
OB02G21580

Identifier: 14.6.2
Parent bin: DNA damage response > nucleotide excision repair (NER)
Child terms with annotated genes: DNA damage response > nucleotide excision repair (NER) > transcription-coupled nucleotide excision repair (TC-NER) > DNA repair protein (CSA) (1); DNA damage response > nucleotide excision repair (NER) > transcription-coupled nucleotide excision repair (TC-NER) > DNA repair protein (CSB/ERCC6) (1); DNA damage response > nucleotide excision repair (NER) > transcription-coupled nucleotide excision repair (TC-NER) > deubiquitinase (UBP12-13) (4); DNA damage response > nucleotide excision repair (NER) > transcription-coupled nucleotide excision repair (TC-NER) > DNA repair factor (UVSSA) (1)
